Organism: Mus musculus (translated from human by orthology)
Evidence: text mining, prediction, high-throughput screens or automatic expansion of pathway diagrams; not curated as such by hand

Text-mined or predicted regulation:
1. Cdk1 (Cyclin-dependent kinase 1) acts on [this gene product] [REACH; PMID 34813892]
2. Egf (Pro-epidermal growth factor) acts on [this gene product] [BEL-Large-Corpus; PMID 17081983]
3. Transcription factors without a cited paper, each regulates transcription of [this gene product]: Ctcf, Ets1, Fos, Foxa1, Foxp1, Gata3, Hnf4a, Stat1, Tfap2c, Znf263 [PAZAR, DoRothEA confidence D]; E2f1 [ENCODE-proximal, RegNetwork, TRED, DoRothEA confidence D]; Tfdp1 [ReMap, DoRothEA confidence D]
4. Phosphorylation at Tyr27 by Egf [BEL-Large-Corpus; PMID 17081983]
5. Phosphorylation at Ser51 by Egf [BEL-Large-Corpus; PMID 17081983]
6. Phosphorylation at Thr86 by Cdk1 [REACH; PMID 34813892]
7. Phosphorylation at Ser104 by Cdk1 [REACH; PMID 34813892]
8. Phosphorylation at Ser134 by Cdk1 [REACH; PMID 34813892]

Target: Ctdspl2
Identifier: Q8BG15
Protein name: CTD small phosphatase-like protein 2